L-tryptophan biosynthesis in Pleomorphomonas diazotrophica

Class: Amino-acid biosynthesis. Proteins placed by automatic annotation (unreviewed entries).

Sub-pathway: L-tryptophan from chorismate
Step 1 of 5: anthranilate synthase (EC 4.1.3.27). Genes: CXZ10_12645 (A0A1I4SH34)
  chorismate + L-glutamine = anthranilate + pyruvate + L-glutamate + H(+) [RHEA:21732]
Step 2 of 5: anthranilate phosphoribosyltransferase (EC 2.4.2.18). Genes: trpD (CXZ10_11645, A0A1I4S8Z0)
  N-(5-phospho-beta-D-ribosyl)anthranilate + diphosphate = 5-phospho-alpha-D-ribose 1-diphosphate + anthranilate [RHEA:11768]
Step 3 of 5: phosphoribosylanthranilate isomerase (EC 5.3.1.24). Genes: trpF (CXZ10_13945, A0A1I4SS71)
  N-(5-phospho-beta-D-ribosyl)anthranilate = 1-(2-carboxyphenylamino)-1-deoxy-D-ribulose 5-phosphate [RHEA:21540]
Step 4 of 5: indole-3-glycerol-phosphate synthase (EC 4.1.1.48). Genes: trpC (CXZ10_11650, A0A2N3LWA0)
  1-(2-carboxyphenylamino)-1-deoxy-D-ribulose 5-phosphate + H(+) = (1S,2R)-1-C-(indol-3-yl)glycerol 3-phosphate + CO2 + H2O [RHEA:23476]
Step 5 of 5: tryptophan synthase (EC 4.2.1.20). Genes: trpA (CXZ10_13935, A0A1I4SS74), trpB (CXZ10_13940, A0A1I4SSL6)
  (1S,2R)-1-C-(indol-3-yl)glycerol 3-phosphate + L-serine = D-glyceraldehyde 3-phosphate + L-tryptophan + H2O [RHEA:10532]
